Glycosylphosphatidylinositol (GPI)-anchor biosynthesis - Penicillium digitatum
KEGG pathway pdp00563
Organism: Penicillium digitatum (Eukaryotes > Fungi > Ascomycetes > Eurotiomycetes)
Derived from the reference map by orthology, which does not show that the pathway is active here.
Class: Metabolism > Glycan biosynthesis and metabolism

Cell surface proteins can be attached to the cell membrane via the glycolipid structure called glycosylphosphatidylinositol (GPI) anchor. Hundreds of GPI-anchored proteins have been identified in many eukaryotes ranging from protozoa and fungi to mammals. All protein-linked GPI anchors share a common core structure, characterized by the substructure Man (a1-4) GlcN (a1-6) myo-inositol-1P-lipid. Biosynthesis of GPI anchors proceeds in three stages: (i) preassembly of a GPI precursor in the ER membrane, (ii) attachment of the GPI to the C-terminus of a newly synthesized protein in the lumen of the ER, and (iii) lipid remodeling and/or carbohydrate side-chain modifications in the ER and the Golgi. Defects of GPI anchor biosynthesis gene result in a genetic disorder, paroxysmal nocturnal hemoglobinuria.

GPI-anchor biosynthesis, core oligosaccharide (module M00065, partly present):
1) 1-Phosphatidyl-D-myo-inositol => (GlcNAc)1 (Ino-P)1. UDP-N-acetyl-D-glucosamine + 1-Phosphatidyl-D-myo-inositol <=> UDP + G00143 (R05916, EC 2.4.1.198). Catalysed by phosphatidylinositol N-acetylglucosaminyltransferase subunit A: PDIP_11760; phosphatidylinositol N-acetylglucosaminyltransferase subunit C: PDIP_09670; phosphatidylinositol N-acetylglucosaminyltransferase subunit Q: PDIP_76370; dolichol phosphate-mannose biosynthesis regulatory protein: PDIP_83560.
2) (GlcNAc)1 (Ino-P)1 => (GlcN)1 (Ino-P)1. G00143 + H2O <=> G00144 + Acetate (R05917, EC 3.5.1.89). Catalysed by N-acetylglucosaminylphosphatidylinositol deacetylase: PDIP_82260.
3) (GlcN)1 (Ino-P)1 => (GlcN)1 (Ino(acyl)-P)1. G00144 + Palmitoyl-CoA <=> G00145 + CoA (R05918, EC 2.3.-.-). Catalysed by glucosaminylphosphatidylinositol acyltransferase: PDIP_65970.
4) (GlcN)1 (Ino(acyl)-P)1 => (GlcN)1 (Ino(acyl)-P)1 (Man)1. Dolichyl phosphate D-mannose + G00145 <=> Dolichyl phosphate + G00146 (R05919, EC 2.4.1.-). Catalysed by GPI mannosyltransferase 1 subunit M: PDIP_55170.
5) (GlcN)1 (Ino(acyl)-P)1 (Man)1 <=> (GlcN)1 (Ino(acyl)-P)1 (Man)2. G00146 + Dolichyl phosphate D-mannose <=> G13128 + Dolichyl phosphate (R12350, EC 2.4.1.-). Catalysed by GPI mannosyltransferase 2: PDIP_33870.
6) (GlcN)1 (Ino(acyl)-P)1 (Man)2 <=> (GlcN)1 (Ino(acyl)-P)1 (Man)2 (EtN)1 (P)1. G13128 + Phosphatidylethanolamine <=> G00148 + 1,2-Diacyl-sn-glycerol (R12351, EC 2.7.-.-). Catalysed by GPI ethanolamine phosphate transferase 1: PDIP_15250.
7) (GlcN)1 (Ino(acyl)-P)1 (Man)2 (EtN)1 (P)1 => (GlcN)1 (Ino(acyl)-P)1 (Man)3 (EtN)1 (P)1. Dolichyl phosphate D-mannose + G00148 <=> Dolichyl phosphate + G00149 (R05922, EC 2.4.1.-). Catalysed by GPI mannosyltransferase 3: PDIP_72460.
8) (GlcN)1 (Ino(acyl)-P)1 (Man)3 (EtN)1 (P)1 => (GlcN)1 (Ino(acyl)-P)1 (Man)3 (EtN)2 (P)2. Phosphatidylethanolamine + G00149 <=> 1,2-Diacyl-sn-glycerol + G13044 (R08107, EC 2.7.-.-). Catalysed by GPI ethanolamine phosphate transferase 2/3 subunit F: PDIP_83330; GPI ethanolamine phosphate transferase 3 subunit O: PDIP_17550.
9) (GlcN)1 (Ino(acyl)-P)1 (Man)3 (EtN)2 (P)2 => (GlcN)1 (Ino(acyl)-P)1 (Man)3 (EtN)3 (P)3. Phosphatidylethanolamine + G13044 <=> 1,2-Diacyl-sn-glycerol + G13152 (R12702, EC 2.7.-.-). Catalysed by GPI ethanolamine phosphate transferase 2/3 subunit F: PDIP_83330; ethanolamine phosphate transferase 2 subunit G: PDIP_18930.

GPI-anchor remodeling (module M00983, partly present):
1) C22970 => C22971. C22970 + H2O <=> C22971 + Hexadecanoic acid (R13398, EC 3.-.-.-). Catalysed by GPI inositol-deacylase: PDIP_54330.
2) C22971 => C22963. C22971 + H2O <=> C22963 + Ethanolamine phosphate (R13399, EC 3.1.-.-). Catalysed by ethanolamine phosphate phosphodiesterase: PDIP_03080, PDIP_72230.
3) C22963 => C22964. C22963 + H2O <=> C22964 + Unsaturated fatty acid (R13394, EC 3.1.1.-). Catalysed by post-GPI attachment to proteins factor 3: PDIP_69180.
4) C22964 => C22965. Reaction R13396. No gene is listed for this step.

Further reactions:
* Dolichyl phosphate D-mannose + (GlcN)1 (Ino(acyl)-P)1 (Man)3 (EtN)1 (P)1 => (GlcN)1 (Ino(acyl)-P)1 (Man)4 (EtN)1 (P)1. Dolichyl phosphate D-mannose + G00149 <=> Dolichyl phosphate + G00140 (R07129, EC 2.4.1.-). Catalysed by GPI mannosyltransferase 4: PDIP_22750.
* (GlcN)1 (Ino(acyl)-P)1 (Man)4 (EtN)1 (P)1 + Phosphatidylethanolamine => (GlcN)1 (Ino(acyl)-P)1 (Man)4 (EtN)2 (P)2. Phosphatidylethanolamine + G00140 <=> 1,2-Diacyl-sn-glycerol + G00141 (R05923, EC 2.7.-.-). Catalysed by GPI ethanolamine phosphate transferase 2/3 subunit F: PDIP_83330; GPI ethanolamine phosphate transferase 3 subunit O: PDIP_17550.
* (GlcN)1 (Ino(acyl)-P)1 (Man)4 (EtN)2 (P)2 + Phosphatidylethanolamine => (GlcN)1 (Ino(acyl)-P)1 (Man)4 (EtN)3 (P)3. Phosphatidylethanolamine + G00141 <=> 1,2-Diacyl-sn-glycerol + G00151 (R05924, EC 2.7.-.-). Catalysed by GPI ethanolamine phosphate transferase 2/3 subunit F: PDIP_83330; ethanolamine phosphate transferase 2 subunit G: PDIP_18930.
* C22972 => Hexadecanoic acid + C22966. C22972 + H2O <=> C22966 + Hexadecanoic acid (R12687, EC 3.-.-.-). Catalysed by GPI inositol-deacylase: PDIP_54330.
* C22966 => C22967. C22966 + H2O <=> C22967 + Unsaturated fatty acid (R13395, EC 3.1.1.-). Catalysed by post-GPI attachment to proteins factor 3: PDIP_69180.
* Cerotoyl-CoA + C22967 => C22968. C22967 + Cerotoyl-CoA <=> C22968 + CoA (R13397). Catalysed by membrane-bound O-acyltransferase GUP1_2: PDIP_37440.
* (GlcN)1 (Man)4 (EtN)1 (P)1 (protein)1 (Cer)1 (Ino-P)1 => (GlcN)1 (Man)5 (EtN)1 (P)1 (protein)1 (Cer)1 (Ino-P)1. GDP-D-mannose + G13356 <=> GDP + G13357 (R13393, EC 2.4.1.-). Catalysed by alpha1,3-mannosyltransferase: PDIP_52870.

Other genes on the map:
* PDIP_45580: Rhomboid protein 2 [K05289]
* PDIP_31750: GPI anchor transamidase, putative [K05290]
* PDIP_70900: GPI transamidase component PIG-S, putative [K05291]
* PDIP_35790: GPI transamidase component Gpi16, putative [K05292]
* PDIP_88040: hypothetical protein [K05293]
* PDIP_76240: Integral plasma membrane protein, putative [K27881]

Compounds on the reference map, across all species:
Palmitoyl-CoA; Hexadecanoic acid; Ethanolamine phosphate; Phosphatidylethanolamine; Stearoyl-CoA; 1-Phosphatidyl-D-myo-inositol; Cerotoyl-CoA; C22963; C22964; C22965; C22966; C22967; C22968; C22970; C22971; C22972; (GlcN)1 (Ino(acyl)-P)1 (Man)4 (EtN)1 (P)1; (GlcN)1 (Ino(acyl)-P)1 (Man)4 (EtN)2 (P)2; (GlcN)1 (Ino(acyl)-P)1 (Man)4 (EtN)3 (P)3 (protein)1; (GlcNAc)1 (Ino-P)1; (GlcN)1 (Ino-P)1; (GlcN)1 (Ino(acyl)-P)1; (GlcN)1 (Ino(acyl)-P)1 (Man)1; (GlcN)1 (Ino(acyl)-P)1 (Man)2 (EtN)1 (P)1; (GlcN)1 (Ino(acyl)-P)1 (Man)3 (EtN)1 (P)1; (GlcN)1 (Ino(acyl)-P)1 (Man)4 (EtN)3 (P)3; UDP-N-acetyl-D-glucosamine; Dolichyl phosphate D-mannose; 6-(alpha-D-glucosaminyl)-1D-myo-inositol; (GlcN)1 (Ino(acyl)-P)1 (Man)3 (EtN)2 (P)2; (GlcN)1 (Man)3 (EtN)2 (P)2 (protein)1 (Ino-P)1; (GlcN)1 (Ino(acyl)-P)1 (Man)2; (GlcN)1 (Ino(acyl)-P)1 (Man)3 (EtN)3 (P)3 (protein)1; (GlcN)1 (Man)3 (EtN)3 (P)3 (protein)1 (Ino-P)1; (GlcN)1 (Ino(acyl)-P)1 (Man)3 (EtN)3 (P)3; (GalNAc)1 (GlcN)1 (Man)3 (EtN)2 (P)2 (protein)1 (Ino-P)1; (Gal)1 (GalNAc)1 (GlcN)1 (Man)3 (EtN)2 (P)2 (protein)1 (Ino-P)1; (Gal)1 (GalNAc)1 (GlcN)1 (Man)3 (Neu5Ac)1 (EtN)2 (P)2 (protein)1 (Ino-P)1; (GlcN)1 (Man)4 (EtN)3 (P)3 (protein)1 (Ino-P)1; (GlcN)1 (Man)4 (EtN)3 (P)3 (protein)1 (Cer)1 (Ino-P)1; (GlcN)1 (Man)4 (EtN)2 (P)2 (protein)1 (Cer)1 (Ino-P)1; (GlcN)1 (Man)4 (EtN)1 (P)1 (protein)1 (Cer)1 (Ino-P)1; (GlcN)1 (Man)5 (EtN)1 (P)1 (protein)1 (Cer)1 (Ino-P)1; (GlcN)1 (Man)4 (EtN)2 (P)2 (protein)1 (Ino-P)1; (GlcN)1 (Man)4 (EtN)1 (P)1 (protein)1 (Ino-P)1

Related pathways:
* N-Glycan biosynthesis; Glycerophospholipid metabolism
